One subsystem of EMBL GEMs Anaerolinea thermophila UNI 1, a genome-scale metabolic model of Anaerolinea thermophila UNI 1: 10 reactions and 5 genes.
The model file names no subsystems; reactions are grouped by the subsystem or pathway that their identifiers have in BiGG, VMH, KEGG or MetaCyc, so a group may be only a fragment of its pathway.

1. Dihydrofolate reductase
   7,8-Dihydrofolate + NADP+ <-> NADPH + Folate  (cytosol)

2. Formimidoyltransferase cyclodeaminase reversible, EC 4.3.1.4
   2 H+ + 5forthf c -> 5,10-Methenyltetrahydrofolate + Ammonium  (cytosol)

3. Methenyltetrahydrofolate cyclohydrolase, EC 3.5.4.9
   H2O + 5,10-Methenyltetrahydrofolate <-> 10-Formyltetrahydrofolate + H+  (cytosol)
   Genes: WP_041454471.1

4. Methylenetetrahydrofolate dehydrogenase (NADP), EC 1.5.1.5
   5,10-Methylenetetrahydrofolate + NADP+ <-> 5,10-Methenyltetrahydrofolate + NADPH  (cytosol)
   Genes: WP_041454471.1

5. Tetrahydrofolate aminomethyltransferase, EC 2.1.2.10
   H2O + 5,10-Methenyltetrahydrofolate -> 5-Formyltetrahydrofolate + H+  (cytosol)
   Genes: WP_049784846.1

6. 5-Formyltetrahydrofolate, EC 2.1.2.5
   5-Formyltetrahydrofolate + L-Glutamate + H+ -> 5,6,7,8-Tetrahydrofolate + N-Formyl-L-glutamate  (cytosol)
   Genes: WP_013559544.1

7. Formate-tetrahydrofolate ligase, EC 6.3.4.3
   ATP + Formate + 5,6,7,8-Tetrahydrofolate -> 10-Formyltetrahydrofolate + ADP + Phosphate  (cytosol)
   Genes: WP_013560035.1

8. Formimidoyltransferase cyclodeaminase, EC 4.3.1.4
   L-Glutamate + 5forthf c <-> H+ + 5,6,7,8-Tetrahydrofolate + N-Formimidoyl-L-glutamate  (cytosol)
   Genes: WP_013559544.1

9. Glycolaldehyde dehydrogenase, EC 1.2.1.21
   Glycolaldehyde + H2O + NAD+ -> Glycolate + 2 H+ + NADH  (cytosol)

10. 5 10 methylenetetrahydrofolatereductase  NADPH, EC 1.5.1.20
   2 H+ + 5,10-Methylenetetrahydrofolate + NADPH -> 5-Methyltetrahydrofolate + NADP+  (cytosol)
   Genes: WP_041454735.1

Genes: WP_013560035.1, WP_013559544.1, WP_041454471.1, WP_041454735.1, WP_049784846.1

Subsystem: Folate Metabolism